AGORA2 Parabacteroides distasonis ERR2221129: Vitamin B2 metabolism
Organism: Parabacteroides distasonis ERR2221129
12 reactions and 11 genes.
Reactions are grouped by the subsystem they have in other AGORA2 strains.

1. 3,4-Dihydroxy-2-butanone-4-phosphate synthase (DB4PS), EC 4.1.99.12
   D-ribulose 5-phosphate(2-) -> 3,4-dihydroxy-2-butanone 4-phosphate + Formate + H+  (cytoplasm)
   Genes: ERR2221129.contigs.RAST.CDS.4164 and ERR2221129.contigs.RAST.CDS.4164
   MetaNetX MNXR26412

2. riboflavin synthase (RBFSa), EC 2.5.1.9
   4-(1-D-Ribitylamino)-5-aminouracil + 3,4-dihydroxy-2-butanone 4-phosphate -> 6,7-Dimethyl-8-(1-D-ribityl)lumazine + 2 H2O + phosphate  (cytoplasm)
   Genes: ERR2221129.contigs.RAST.CDS.3329
   MetaNetX MNXR82301

3. riboflavin synthase (RBFSb), EC 2.5.1.9
   2 6,7-Dimethyl-8-(1-D-ribityl)lumazine -> 4-(1-D-Ribitylamino)-5-aminouracil + Riboflavin  (cytoplasm)
   Genes: ERR2221129.contigs.RAST.CDS.3492
   MetaNetX MNXR84099

4. Riboflavin Kinase (RBFK), EC 2.7.1.26
   ATP + Riboflavin -> ADP + FMN + H+  (cytoplasm)
   Genes: ERR2221129.contigs.RAST.CDS.4276 and ERR2221129.contigs.RAST.CDS.4276
   KEGG R00549; MetaNetX MNXR103429

5. FMN Adenylyltransferase (FMNAT), EC 2.7.7.2
   ATP + FMN + H+ -> FAD + Diphosphate  (cytoplasm)
   Genes: ERR2221129.contigs.RAST.CDS.4276 and ERR2221129.contigs.RAST.CDS.4276
   Rhea 17240; KEGG R00161; MetaNetX MNXR95501

6. Ferroxidase (FERO), EC 1.16.3.1
   4 Fe2+ + 4 H+ + O2 -> 4 Fe3+ + 2 H2O  (cytoplasm)
   Genes: ERR2221129.contigs.RAST.CDS.2907 or ERR2221129.contigs.RAST.CDS.2191
   MetaNetX MNXR2250

7. GTP cyclohydrolase II (GTPCII), EC 3.5.4.25
   GTP + 3 H2O -> 2,5-Diamino-6-hydroxy-4-(5-phosphoribosylamino)-pyrimidine + Formate + 2 H+ + Diphosphate  (cytoplasm)
   Genes: ERR2221129.contigs.RAST.CDS.4164
   MetaNetX MNXR2835

8. diaminohydroxyphosphoribosylaminopyrimidine deaminase (DHPPDA), EC 3.5.4.26
   2,5-Diamino-6-hydroxy-4-(5-phosphoribosylamino)-pyrimidine + H2O + H+ -> 5-Amino-6-(5-phosphoribosylamino)uracil + Ammonium  (cytoplasm)
   Genes: ERR2221129.contigs.RAST.CDS.4662 and ERR2221129.contigs.RAST.CDS.4662
   MetaNetX MNXR82287

9. 5-amino-6-(5-phosphoribosylamino)uracil reductase (APRAUR), EC 1.1.1.193
   5-Amino-6-(5-phosphoribosylamino)uracil + H+ + NADPH -> 5-Amino-6-(5-phosphoribitylamino)uracil + NADP+  (cytoplasm)
   Genes: ERR2221129.contigs.RAST.CDS.4662
   MetaNetX MNXR745

10. pyrimidine phosphatase (PMDPHT), EC 3.1.3.-
   5-Amino-6-(5-phosphoribitylamino)uracil + H2O -> 4-(1-D-Ribitylamino)-5-aminouracil + phosphate  (cytoplasm)
   MetaNetX MNXR4352

11. GTP diphosphokinase (GTPDPK), EC 2.7.6.5
   ATP + GTP -> AMP + Guanosine 3-diphosphate 5-triphosphate + H+  (cytoplasm)
   Genes: ERR2221129.contigs.RAST.CDS.4384 or ERR2221129.contigs.RAST.CDS.2126
   MetaNetX MNXR69192

12. 5-Nucleotidase (dTMP) (NTD5_a), EC 3.1.3.35, 3.1.3.5, 3.1.3.89
   H2O + NMN -> phosphate + N-Ribosylnicotinamide  (cytoplasm)
   Genes: ERR2221129.contigs.RAST.CDS.489 or ERR2221129.contigs.RAST.CDS.3697
   MetaNetX MNXR15016

Genes: ERR2221129.contigs.RAST.CDS.4662, ERR2221129.contigs.RAST.CDS.4164, ERR2221129.contigs.RAST.CDS.2907, ERR2221129.contigs.RAST.CDS.2191, ERR2221129.contigs.RAST.CDS.4276, ERR2221129.contigs.RAST.CDS.4384, ERR2221129.contigs.RAST.CDS.2126, ERR2221129.contigs.RAST.CDS.489, ERR2221129.contigs.RAST.CDS.3697, ERR2221129.contigs.RAST.CDS.3329, ERR2221129.contigs.RAST.CDS.3492